Menaquinone biosynthesis in Chryseobacterium piperi

Class: Quinol/quinone metabolism. Proteins placed by automatic annotation (unreviewed entries).

Sub-pathway: menaquinol from 1,4-dihydroxy-2-naphthoate
Step 1 of 2: 1,4-dihydroxy-2-naphthoate polyprenyltransferase (EC 2.5.1.74). Genes: menA (IQ37_11420, A0A086BCJ1)
  an all-trans-polyprenyl diphosphate + 1,4-dihydroxy-2-naphthoate + H(+) = a 2-demethylmenaquinol + CO2 + diphosphate [RHEA:26478]
Step 2 of 2: demethylmenaquinone methyltransferase (EC 2.1.1.163). Genes: menG (IQ37_18120, A0A086AH09)
  a 2-demethylmenaquinol + S-adenosyl-L-methionine = a menaquinol + S-adenosyl-L-homocysteine + H(+) [RHEA:42640]

Not placed at a step:
Member: 2-succinyl-5-enolpyruvyl-6-hydroxy-3-cyclohexene-1-carboxylic-acid synthase (EC 2.2.1.9). Genes: menD (IQ37_02665, A0A086BMB9)
  isochorismate + 2-oxoglutarate + H(+) = 5-enolpyruvoyl-6-hydroxy-2-succinyl-cyclohex-3-ene-1-carboxylate + CO2 [RHEA:25593]
Member: 1,4-dihydroxy-2-naphthoyl-CoA synthase (EC 4.1.3.36). Genes: menB (IQ37_11425, A0A086BCJ2)
  2-succinylbenzoyl-CoA + H(+) = 1,4-dihydroxy-2-naphthoyl-CoA + H2O [RHEA:26562]
